Pathway: Carbapenem biosynthesis - Uncinocarpus reesii
KEGG pathway ure00332
Organism: Uncinocarpus reesii (Eukaryotes > Fungi > Ascomycetes > Eurotiomycetes)
The steps and any description are KEGG's general ones. This genome's genes are matched to them by orthology.
Class: Metabolism > Biosynthesis of other secondary metabolites

Carbapenems are broad-spectrum beta-lactam antibiotics, which are often considered as the antibiotics of last resort. A naturally occurring carbapenem, thienamycin, was first discovered in Streptomyces cattleya. This diagram shows how a simple carbapenem, carbapenem-3-carboxylate, is synthesized from malonyl-CoA and pyrroline-5-carboxylate. For structurally complex carbapenems, such as thienamycin, olivanic acid, epi-thienamycin and carbapenems of the OA-6129 group, uncertainty remains about the mechanism and timing for the inversion of the C-5 carbapenam bridgehead, the desaturation of the C-2/C-3 bond and the attachment of the C-2 and C-6 side chains.

Reactions:
L-Glutamate => L-Glutamyl 5-phosphate. ATP + L-Glutamate <=> ADP + L-Glutamyl 5-phosphate (R00239, EC 2.7.2.11). Catalysed by glutamate 5-kinase: UREG_00905.
L-Glutamyl 5-phosphate => L-Glutamate 5-semialdehyde. L-Glutamate 5-semialdehyde + Orthophosphate + NADP+ <=> L-Glutamyl 5-phosphate + NADPH + H+ (R03313, EC 1.2.1.41). Catalysed by glutamate-5-semialdehyde dehydrogenase: UREG_05668.
